L-leucine biosynthesis in Haloarcula amylolytica JCM 13557

Class: Amino-acid biosynthesis. Proteins placed by automatic annotation (unreviewed entries).

Sub-pathway: L-leucine from 3-methyl-2-oxobutanoate
Step 2 of 4: 3-isopropylmalate dehydratase (EC 4.2.1.33). Genes: C442_09906 (M0KJ04), leuC (C442_09911, M0KK94)
  (2R,3S)-3-isopropylmalate = (2S)-2-isopropylmalate [RHEA:32287]
Step 4 of 4: branched-chain-amino-acid transaminase (EC 2.6.1.42). Genes: ilvE (C442_13630, M0KEE6)
  L-isoleucine + 2-oxoglutarate = (S)-3-methyl-2-oxopentanoate + L-glutamate [RHEA:24801]
  L-leucine + 2-oxoglutarate = 4-methyl-2-oxopentanoate + L-glutamate [RHEA:18321]
  L-valine + 2-oxoglutarate = 3-methyl-2-oxobutanoate + L-glutamate [RHEA:24813]
